Mismatch repair - Xanthomonas citri subsp. citri 306
KEGG pathway xct03430
Organism: Xanthomonas citri subsp. citri 306 (Prokaryotes > Bacteria > other Gammaproteobacteria > Xanthomonas)
Genes are placed on KEGG's reference pathway by orthology. The organism may not use every step.
Class: Genetic Information Processing > Replication and repair

DNA mismatch repair (MMR) is a highly conserved biological pathway that plays a key role in maintaining genomic stability. MMR corrects DNA mismatches generated during DNA replication, thereby preventing mutations from becoming permanent in dividing cells. MMR also suppresses homologous recombination and was recently shown to play a role in DNA damage signaling. Defects in MMR are associated with genome-wide instability, predisposition to certain types of cancer including HNPCC, resistance to certain chemotherapeutic agents, and abnormalities in meiosis and sterility in mammalian systems. The Escherichia coli MMR pathway has been extensively studied and is well characterized. In E. coli, the mismatch-activated MutS-MutL-ATP complex licenses MutH to incise the nearest unmethylated GATC sequence. UvrD and an exonuclease generate a gap. This gap is filled by pol III and DNA ligase. The GATC sites are then methylated by Dam. Several human MMR proteins have been identified based on their homology to E. coli MMR proteins. These include human homologs of MutS and MutL. Although E. coli MutS and MutL proteins are homodimers, human MutS and MutL homologs are heterodimers. The role of hemimethylated dGATC sites as a signal for strand discrimination is not conserved from E. coli to human. Human MMR is presumed to be nick-directed in vivo, and is thought to discriminate daughter and template strands using a strand-specific nick.

Genes:
- J151_01445: DNA mismatch repair protein MutS [K03555]
- J151_02577: DNA mismatch repair protein MutL [K03572]
- J151_04329: ATP-dependent DNA helicase UvrD [K03657; EC 5.6.2.4]
- J151_01751: Exodeoxyribonuclease I subunit
